EMBL GEMs Arthrobacter agilis 4041: Nucleotide Metabolism
Organism: Arthrobacter agilis 4041
3 reactions and 3 genes.
The model file names no subsystems; reactions are grouped by the subsystem or pathway that their identifiers have in BiGG, VMH, KEGG or MetaCyc, so a group may be only a fragment of its pathway.

reaction | equation | compartment | EC | gene rule | PMID
Adenylate kinase (Inorganic triphosphate) | AMP + Inorganic triphosphate <-> ADP + Diphosphate | cytosol | 2.7.4.3 | WP_087076871.1 | -
CTP synthase  NH3 | ATP + Ammonium + UTP -> ADP + CTP + 2 H+ + Phosphate | cytosol | 6.3.4.2 | WP_087073780.1 | -
5-Methylcytosine aminohydrolase | H+ + H2O + 5-Methylcytosine <-> Ammonium + Thymine | cytosol | 3.5.4.1 | WP_087072924.1 | -